TCA cycle, glyoxylate bypass in Herminiimonas arsenicoxydans

Genome GCA_000026125.1 (Betaproteobacteria); 2 of 2 orthologous groups present.

- AceA, Isocitrate lyase (COG2224; EC 4.1.3.1): HEAR1689 (CAL61846.1, 443 aa)
  D-threo-isocitrate = glyoxylate + succinate
- AceB, Malate synthase (COG2225; EC 2.3.3.9): HEAR1688 (CAL61845.1, 532 aa)
  glyoxylate + acetyl-CoA + H2O = (S)-malate + CoA + H(+)
